Tyrosine metabolism in Methanocaldococcus sp. (strain FS406-22)
Subsystem of Path2Models BMID000000140865, a genome-scale metabolic model of Methanocaldococcus sp. (strain FS406-22). It holds 5 reactions and 4 genes.
The model assigns no subsystems; reactions are grouped by the KEGG pathway of their KEGG reaction, so a group may be only a fragment of its pathway. Arrows are two-way because the pipeline did not curate directions.

1. 3,4-Dihydroxy-L-phenylalanine carboxy-lyase, EC 4.1.1.25, 4.1.1.28
   H(+) + L-dopa zwitterion <-> CO(2) + dopamine  (intracellular)
   Genes: mfnA

2. L-tyrosine carboxy-lyase (tyramine-forming), EC 4.1.1.25, 4.1.1.28
   H(+) + L-tyrosine zwitterion <-> CO(2) + tyramine  (intracellular)
   Genes: mfnA

3. L-tyrosine:2-oxoglutarate aminotransferase, EC 2.6.1.1, 2.6.1.5, 2.6.1.57, 2.6.1.9
   2-oxoglutarate + L-tyrosine zwitterion <-> 3-(4-hydroxyphenyl)pyruvate + L-glutamate  (intracellular)
   Genes: MFS40622_RS00345 or MFS40622_RS07540 or hisC

4. L-Tyrosine:oxygen oxidoreductase (deaminating), EC 1.4.3.2
   H(+) + H2O + dioxygen + L-tyrosine zwitterion <-> H(+) + NH4(+) + 3-(4-hydroxyphenyl)pyruvate + hydrogen peroxide  (intracellular)
   Genes: MFS40622_RS00345 or hisC or MFS40622_RS07540

5. L-tyrosine:pyruvate aminotransferase, EC 2.6.1.58
   pyruvate + L-tyrosine zwitterion <-> 3-(4-hydroxyphenyl)pyruvate + L-alanine zwitterion  (intracellular)
   Genes: MFS40622_RS00345 or hisC or MFS40622_RS07540

Genes: mfnA, MFS40622_RS00345, MFS40622_RS07540, hisC